A KEGG organism pathway
Organism: Candida tropicalis (Eukaryotes > Fungi > Ascomycetes > Pichiomycetes)
The steps and any description are KEGG's general ones. This genome's genes are matched to them by orthology.

[Reaction sequence 1]
Step 1: Phosphoenolpyruvate + D-Erythrose 4-phosphate => 2-Dehydro-3-deoxy-D-arabino-heptonate 7-phosphate. Phosphoenolpyruvate + D-Erythrose 4-phosphate + H2O <=> 2-Dehydro-3-deoxy-D-arabino-heptonate 7-phosphate + Orthophosphate (R01826, EC 2.5.1.54). Catalysed by 3-deoxy-7-phosphoheptulonate synthase: CTRG_04527, CTRG_01425.
Step 2: 2-Dehydro-3-deoxy-D-arabino-heptonate 7-phosphate => 3-Dehydroquinate. 2-Dehydro-3-deoxy-D-arabino-heptonate 7-phosphate <=> 3-Dehydroquinate + Orthophosphate (R03083, EC 4.2.3.4). Catalysed by pentafunctional AROM polypeptide: CTRG_00061.
Step 3: 3-Dehydroquinate <=> 3-Dehydroshikimate. 3-Dehydroquinate <=> 3-Dehydroshikimate + H2O (R03084, EC 4.2.1.10). Catalysed by 3-dehydroquinate dehydratase II: CTRG_01731; pentafunctional AROM polypeptide: CTRG_00061.
Step 4: 3-Dehydroshikimate <=> Shikimate. Shikimate + NADP+ <=> 3-Dehydroshikimate + NADPH + H+ (R02413, EC 1.1.1.25). Catalysed by pentafunctional AROM polypeptide: CTRG_00061.
Step 5: Shikimate => Shikimate 3-phosphate. ATP + Shikimate <=> ADP + Shikimate 3-phosphate (R02412, EC 2.7.1.71). Catalysed by pentafunctional AROM polypeptide: CTRG_00061.
Step 6: Shikimate 3-phosphate <=> 5-O-(1-Carboxyvinyl)-3-phosphoshikimate. Phosphoenolpyruvate + Shikimate 3-phosphate <=> Orthophosphate + 5-O-(1-Carboxyvinyl)-3-phosphoshikimate (R03460, EC 2.5.1.19). Catalysed by pentafunctional AROM polypeptide: CTRG_00061.
Step 7: 5-O-(1-Carboxyvinyl)-3-phosphoshikimate => Chorismate. 5-O-(1-Carboxyvinyl)-3-phosphoshikimate <=> Chorismate + Orthophosphate (R01714, EC 4.2.3.5). Catalysed by chorismate synthase: CTRG_02650.

[Reaction sequence 2]
Step 1: Chorismate <=> Prephenate (R01715, EC 5.4.99.5). Catalysed by chorismate mutase: CTRG_03957.
Step 2: Prephenate <=> 3-(4-Hydroxyphenyl)pyruvate. Prephenate + NADP+ <=> 3-(4-Hydroxyphenyl)pyruvate + CO2 + NADPH + H+ (R01730, EC 1.3.1.13). Catalysed by prephenate dehydrogenase (NADP+): CTRG_00228.
Step 3: 3-(4-Hydroxyphenyl)pyruvate <=> L-Tyrosine. L-Tyrosine + 2-Oxoglutarate <=> 3-(4-Hydroxyphenyl)pyruvate + L-Glutamate (R00734, EC 2.6.1.1, 2.6.1.5, 2.6.1.57, 2.6.1.9). Catalysed by histidinol-phosphate aminotransferase: CTRG_00103; aromatic amino acid aminotransferase I / 2-aminoadipate transaminase: CTRG_01079; aromatic amino acid aminotransferase II: CTRG_03861; aspartate aminotransferase, cytoplasmic: CTRG_02668, CTRG_00179; aspartate aminotransferase, mitochondrial: CTRG_01484.

[Reaction sequence 3 (genes listed for only part of it)]
Step 1: Chorismate => Anthranilate. Chorismate + Ammonia <=> Anthranilate + Pyruvate + H2O (R00985, EC 4.1.3.27). Catalysed by anthranilate synthase / indole-3-glycerol phosphate synthase: CTRG_03500; anthranilate synthase component I: CTRG_00931. Alternatively: Chorismate + L-Glutamine <=> Anthranilate + Pyruvate + L-Glutamate (R00986, EC 4.1.3.27). Catalysed by anthranilate synthase / indole-3-glycerol phosphate synthase: CTRG_03500; anthranilate synthase component I: CTRG_00931.
Step 2: Anthranilate <=> N-(5-Phospho-D-ribosyl)anthranilate. Reaction R01073. No gene is listed for this step.
Step 3: N-(5-Phospho-D-ribosyl)anthranilate <=> 1-(2-Carboxyphenylamino)-1-deoxy-D-ribulose 5-phosphate (R03509, EC 5.3.1.24). Catalysed by phosphoribosylanthranilate isomerase: CTRG_04286.
Step 4: 1-(2-Carboxyphenylamino)-1-deoxy-D-ribulose 5-phosphate <=> Indoleglycerol phosphate. 1-(2-Carboxyphenylamino)-1-deoxy-D-ribulose 5-phosphate <=> Indoleglycerol phosphate + CO2 + H2O (R03508, EC 4.1.1.48). Catalysed by anthranilate synthase / indole-3-glycerol phosphate synthase: CTRG_03500.
Step 5: Indoleglycerol phosphate <=> L-Tryptophan. L-Serine + Indoleglycerol phosphate <=> L-Tryptophan + D-Glyceraldehyde 3-phosphate + H2O (R02722, EC 4.2.1.20). Catalysed by tryptophan synthase: CTRG_04034.

[Further reactions]
* Phenylpyruvate <=> L-Phenylalanine. L-Phenylalanine + 2-Oxoglutarate <=> Phenylpyruvate + L-Glutamate (R00694, EC 2.6.1.1, 2.6.1.5, 2.6.1.57, 2.6.1.9). Catalysed by histidinol-phosphate aminotransferase: CTRG_00103; aromatic amino acid aminotransferase I / 2-aminoadipate transaminase: CTRG_01079; aromatic amino acid aminotransferase II: CTRG_03861; aspartate aminotransferase, cytoplasmic: CTRG_02668, CTRG_00179; aspartate aminotransferase, mitochondrial: CTRG_01484.
* Phenylpyruvate <=> L-Phenylalanine. L-Phenylalanine + Pyruvate <=> Phenylpyruvate + L-Alanine (R00692, EC 2.6.1.58). Catalysed by aromatic amino acid aminotransferase II: CTRG_03861.
* L-Tyrosine <=> 3-(4-Hydroxyphenyl)pyruvate. L-Tyrosine + Pyruvate <=> 3-(4-Hydroxyphenyl)pyruvate + L-Alanine (R09254, EC 2.6.1.58). Catalysed by aromatic amino acid aminotransferase II: CTRG_03861.

[Compounds on the reference map, across all species]
Phosphoenolpyruvate; L-Tryptophan; L-Phenylalanine; L-Tyrosine; Anthranilate; 5-Phospho-alpha-D-ribose 1-diphosphate; Phenylpyruvate; 3,4-Dihydroxybenzoate; Chorismate; Prephenate; D-Erythrose 4-phosphate; Quinate; D-Fructose 1,6-bisphosphate; L-Aspartate 4-semialdehyde; Indole; Shikimate; 3-Hydroxybenzoate; L-Arogenate; 3-Dehydroquinate; D-Fructose 1-phosphate; 3-(4-Hydroxyphenyl)pyruvate; 5-O-(1-Carboxyvinyl)-3-phosphoshikimate; 1-(2-Carboxyphenylamino)-1-deoxy-D-ribulose 5-phosphate; 3-Dehydroshikimate; Shikimate 3-phosphate; Indoleglycerol phosphate; N-(5-Phospho-D-ribosyl)anthranilate; 2-Dehydro-3-deoxy-D-arabino-heptonate 7-phosphate; 6-Deoxy-5-ketofructose 1-phosphate; 2-Amino-3,7-dideoxy-D-threo-hept-6-ulosonic acid; L-Homophenylalanine; 2-Oxo-4-phenylbutyric acid; 2-Benzylmalic acid; 3-Benzylmalic acid; (4R,5R)-4,5-Dihydroxycyclohexa-1(6),2-diene-1-carboxylate

This pathway is Phenylalanine, tyrosine and tryptophan biosynthesis - Candida tropicalis.
KEGG pathway ctp00400
Class: Metabolism > Amino acid metabolism

[Modules complete in this genome]
* Shikimate pathway, phosphoenolpyruvate + erythrose-4P => chorismate (M00022)
* Tyrosine biosynthesis, chorismate => HPP => tyrosine (M00025)

[Related pathways]
* Glycolysis / Gluconeogenesis; Pentose phosphate pathway; Ubiquinone and other terpenoid-quinone biosynthesis; Tyrosine metabolism; Phenylalanine metabolism; Tryptophan metabolism; Carbon fixation by Calvin cycle; Folate biosynthesis
